Gut microbiome atlas model msp_0034: Exchange and demand reactions
Organism: [Faecalibacterium] sp. CAG:74 (metagenomic species pangenome msp_0034)
142 reactions.

Boundary reactions, boundary, both ways: Cl-; Cu2+; Mg; Ca2+; H2O; H2; Fe2+; fe3; L-Alanine; L-Arginine; L-Asparagine; L-Aspartate; L-Cysteine; L-Glutamate; L-Glutamine; L-Histidine; L-Isoleucine; L-Leucine; L-Lysine; L-Methionine; L-Phenylalanine; L-Threonine; L-Tryptophan; L-Tyrosine; L-Valine; Glycine; L-Proline; Mn2+; Co2+; Folate; H+; Zn2+; L-Serine.

Boundary reactions, boundary, enters the system: Sulfate; Nitrite; Phosphate; D-Glucose; Adenosine; AMP; Deoxyadenosine; Deoxycytidine; D-Ribose; Heme; HYXN; Inosine; LACT; L-Arabinose; Maltose; Niacin; Pyridoxal; Riboflavin; Sucrose; Thymidine; Thyminose; Uracil; Uridine; PAN; D-Fructose; D-Mannose; L-Rhamnose; beta D-Galactose; Starch; Melibiose.

Boundary reactions, boundary, leaves the system: NH3; Biomass; D-Lactate; Ethanol; Formate; Propionate; CO2; Acetate; Succinate; (S,S)-2,3-Butanediol; H2S; Acetaldehyde; Choline; Acetoacetate; Formaldehyde; Fumarate; indol; Isovaleric acid.

Boundary reactions, boundary, closed by default: O2; Amylotriose; BIOT; Cytidine; Cytosine; D-Alanine; Deoxyguanosine; Deoxyinosine; Deoxyuridine; D-Serine; GLUM; Glycerol; GSH; Guanine; Homocysteine; L-Inositol; Ornithine; PPi; XAN; (R)-3-Hydroxybutanoate; 5'-Deoxyadenosine; Calomide; Carnosine; Cbl; Citrate; Cys-Gly; Dulcose; Glycolaldehyde; Maltohexaose; Methanol; N-Acetyl-D-glucosamine; PM; Putrescine; Sorbitol; Spermidine; Taurine; Thiamin; TRHL; Oxidized glutathione; Adenine; Nicotinamide; D-Glutamate; Nitrate; N-Acetyl-D-mannosamine; Siroheme; Selenate; Menaquinone 7; 2-Demethylmenaquinone 8; Menaquinone 8; Ubiquinone-8; ABEE; Neu5Ac; Nicotinamide ribonucleotide; 1,2-Diacyl-sn-glycerol dioctadecanoyl; L-Fucose; Arabinan; Amylose; Melitose; H2O2; NO; Sulfite.